One subsystem of EMBL GEMs Cellulomonas gilvus ATCC 13127, a genome-scale metabolic model of Cellulomonas gilvus ATCC 13127: 5 reactions and 4 genes.
The model file names no subsystems; reactions are grouped by the subsystem or pathway that their identifiers have in BiGG, VMH, KEGG or MetaCyc, so a group may be only a fragment of its pathway.

1. Murein polymerizing transglycosylase
   2 Undecaprenyl-diphospho-N-acetylmuramoyl-(N-acetylglucosamine)-L-ala-D-glu-meso-2,6-diaminopimeloyl-D-ala-D-ala [cytosol] → 2 H+ [cytosol] + 2 Undecaprenyl diphosphate [cytosol] + Two linked disacharide pentapeptide murein units (uncrosslinked, middle of chain) [periplasm]
   Genes: WP_013884019.1 or WP_013885189.1

2. Murein crosslinking transpeptidase 1A:(A2pm->D-ala) (periplasm)
   Two linked disacharide pentapeptide murein units (uncrosslinked, middle of chain) → D-Alanine + Two disacharide linked murein units, pentapeptide crosslinked tetrapeptide (A2pm->D-ala) (middle of chain)  (periplasm)
   Genes: WP_013882094.1

3. Murein D,D-carboxypeptidase (murein5px4p) (periplasm), EC 3.4.16.4
   H2O + Two disacharide linked murein units, pentapeptide crosslinked tetrapeptide (A2pm->D-ala) (middle of chain) → D-Alanine + Two disacharide linked murein units, tetrapeptide corsslinked tetrapeptide (A2pm->D-ala) (middle of chain)  (periplasm)
   Genes: WP_013882398.1

4. Murein D,D-carboxypeptidase (murein5p5p) (periplasm), EC 3.4.16.4
   H2O + Two linked disacharide pentapeptide murein units (uncrosslinked, middle of chain) → D-Alanine + Two linked disacharide pentapeptide and tetrapeptide murein units (uncrosslinked, middle of chain)  (periplasm)
   Genes: WP_013882398.1

5. Murein D,D-carboxypeptidase (murein5p4p) (periplasm), EC 3.4.16.4
   H2O + Two linked disacharide pentapeptide and tetrapeptide murein units (uncrosslinked, middle of chain) → D-Alanine + Two linked disacharide tetrapeptide murein units (uncrosslinked, middle of chain)  (periplasm)
   Genes: WP_013882398.1

Genes: WP_013882094.1, WP_013882398.1, WP_013884019.1, WP_013885189.1

Subsystem: Murein Biosynthesis